Starch biosynthesis

Organism: Phoenix dactylifera
Source: Plant Reactome R-PDA-1119477; GO: starch biosynthetic process (GO:0019252)

Inferred computationally, by protein orthology, from the curated rice pathway; names of forms and residue numbers follow that pathway's proteins.

Parent pathway: Carbohydrate metabolism; Regulatory network of nutrient accumulation; Root gravitropism

Steps, following the curated links (steps without a link are placed after those that make their inputs):

Step 1. Glucose-6-phosphate isomerase
Fru(6)P => G6P
Location: cytosol
Where:
  Fru(6)P = beta-D-fructofuranose 6-phosphate(2-)
  G6P = alpha-D-glucose 6-phosphate(2-)

Step 2. Phosphoglucomutase
G6P => G1P
Location: cytosol
Catalyst: Homologues of phosphoglucomutase, phosphoglucomutase activity (EC 5.4.2.2)
Where:
  G1P = alpha-D-glucose 1-phosphate(2-)
  Homologues of phosphoglucomutase = any of PDK_30s771451g001, PDK_30s883051g001, PDK_30s814521g002
Follows, from another pathway: UTP--glucose-1-phosphate uridylyltransferase (in Galactose degradation II)
Next: step 7, step 3
Leads on, in another pathway, to: UTP--glucose-1-phosphate uridylyltransferase (in Galactose degradation II); alpha-D-glucose 6-phosphate <=> fructose-6-phosphate [cytosol] (in Cytosolic glycolysis); UTP--glucose-1-phosphate uridylyltransferase (in Sucrose biosynthesis)

Step 3. Glucose-1-phosphate adenylyltransferase (amyloplast)
G1P + ATP + H+ => PPi + ADP-alpha-D-glucose
Location: amyloplast
Catalyst: AGPase-amyloplast-located, glucose-1-phosphate adenylyltransferase activity (EC 2.7.7.27)
Where:
  ADP-alpha-D-glucose = ADP alpha-D-glucoside
  AGPase-amyloplast-located = complex of 2 Homologues of AGPS1, 2 AGPL
  Homologues of AGPS1 = any of PDK_30s743931g002, PDK_30s1060571g002
  AGPL = any of Homologues of AGPL3
  Homologues of AGPL3 = any of PDK_30s1028091g001, PDK_30s1204081g001

Step 4. Starch synthase (amyloplast)
ADP-alpha-D-glucose + (1,4-alpha-glycosyl)n => (1,4-alpha-glycosyl)n + ADP + H+
Location: amyloplast
Catalyst: soluble Starch Synthase (SSs), alpha-1,4-glucan glucosyltransferase (ADP-glucose donor) activity (EC 2.4.1.21)
Where:
  (1,4-alpha-glycosyl)n = (1->4)-alpha-D-glucan
  soluble Starch Synthase (SSs) = any of PDK_30s1192821g002, Homologues of soluble Starch Synthase (SSII-1), PDK_30s1000201g003, PDK_30s1177191g001, Homologues of soluble Starch Synthase (SSII-3/SSIIa)
  Homologues of soluble Starch Synthase (SSII-1) = any of PDK_30s739441g002, PDK_30s1110641g007
  Homologues of soluble Starch Synthase (SSII-3/SSIIa) = any of soluble Starch Synthase (SSII-3/SSIIa) (PDK_30s739441g002), soluble Starch Synthase (SSII-3/SSIIa) (PDK_30s1110641g007)
Next: step 5

Step 5. Amylopectin formation is catalyzed by the starch branching enzyme (SBE), starch de-branching (DBE) enzymes/Isoamylase (ISA), and pullulanase.
(1,4-alpha-glycosyl)n => amylopectin
Location: amyloplast
Catalyst: SBE and DBE enzymes, 1,4-alpha-glucan branching enzyme activity (EC 2.4.1.18)
Where:
  SBE and DBE enzymes = any of Homologues of 1,4-alpha-glucan-branching enzyme (OsBE1), Homologues of SBE1, Homologues of ISA1
  Homologues of 1,4-alpha-glucan-branching enzyme (OsBE1) = any of PDK_30s703451g010, PDK_30s679251g004, PDK_30s757841g001
  Homologues of SBE1 = any of SBE1 (PDK_30s703451g010), SBE1 (PDK_30s679251g004), SBE1 (PDK_30s757841g001)
  Homologues of ISA1 = any of ISA1 (PDK_30s1053161g007), ISA1 (PDK_30s718271g003)

Step 6. Amylose biosynthesis by Granule-Bound Starch Synthase (GBSS)
ADP-alpha-D-glucose + (1,4-alpha-glycosyl)n => amylose + ADP + H+
Location: amyloplast
Catalyst: granule-bound starch synthase 1 (GBSSI, or Waxy) (PDK_30s839521g001), alpha-1,4-glucan glucosyltransferase (ADP-glucose donor) activity (EC 2.4.1.21)

Step 7. ADP-glucose pyrophosphorylase (AGPase)
G1P + H+ + ATP => ADP-D-glucose + PPi
Location: cytosol
Catalyst: AGPase-cytosolic, glucose-1-phosphate adenylyltransferase activity (EC 2.7.7.27)
Where:
  ADP-D-glucose = ADP alpha-D-glucoside
  AGPase-cytosolic = complex of 2 Homologues of AGPL2, 2 Homologues of AGPS2
  Homologues of AGPL2 = any of PDK_30s1028091g001, PDK_30s1204081g001
  Homologues of AGPS2 = any of PDK_30s743931g002, PDK_30s1060571g002

Members (18): PDK_30s1000201g003, PDK_30s1028091g001, PDK_30s1053161g007, PDK_30s1060571g002, PDK_30s1110641g007, PDK_30s1177191g001, PDK_30s1192821g002, PDK_30s1204081g001, PDK_30s679251g004, PDK_30s703451g010, PDK_30s718271g003, PDK_30s739441g002, PDK_30s743931g002, PDK_30s757841g001, PDK_30s771451g001, PDK_30s814521g002, PDK_30s839521g001, PDK_30s883051g001